Pathway: Tryptophan metabolism - Mycolicibacterium diernhoferi
KEGG pathway mdf00380
Organism: Mycolicibacterium diernhoferi (Prokaryotes > Bacteria > Actinomycetota > Mycolicibacterium)
Projected from a reference pathway through KEGG orthologs, so not all of it need apply to this organism.
Class: Metabolism > Amino acid metabolism

Reactions
3-Hydroxyanthranilate => Cinnavalininate. 2 3-Hydroxyanthranilate + 4 Oxygen <=> Cinnavalininate + 2 Superoxide + 2 Hydrogen peroxide + 2 H+ (R02670, EC 1.11.1.21, 1.11.1.6). Catalysed by catalase: K0O62_23990; catalase-peroxidase: katG (K0O62_01035), katG (K0O62_15105).
Indole-3-acetaldehyde => Indole-3-acetate. Indole-3-acetaldehyde + NAD+ + H2O <=> Indole-3-acetate + NADH + H+ (R02678, EC 1.2.1.3). Catalysed by aldehyde dehydrogenase (NAD+): K0O62_01210, K0O62_01915, K0O62_05635, K0O62_06800, K0O62_08225, K0O62_09855, K0O62_11205, K0O62_11505, K0O62_15880, K0O62_16080, K0O62_18985, K0O62_20445, K0O62_21545, K0O62_25055, K0O62_27350, K0O62_28330.
(Indol-3-yl)acetamide => Indole-3-acetate. (Indol-3-yl)acetamide + H2O <=> Indole-3-acetate + Ammonia (R03096, EC 3.5.1.4). Catalysed by amidase: K0O62_11435, K0O62_18375, K0O62_18805, K0O62_24720.
3-Indoleacetonitrile => (Indol-3-yl)acetamide. (Indol-3-yl)acetamide <=> 3-Indoleacetonitrile + H2O (R04020, EC 4.2.1.84). Catalysed by nitrile hydratase subunit alpha: nthA (K0O62_00840); nitrile hydratase subunit beta: nthB (K0O62_00835).
3-Hydroxykynurenamine => 4,8-Dihydroxyquinoline. 3-Hydroxykynurenamine + Oxygen <=> 4,8-Dihydroxyquinoline + Ammonia + Hydrogen peroxide (R04907, EC 1.4.3.4). Catalysed by monoamine oxidase: K0O62_08865.
2-Oxoadipate => Glutaryl-CoA. 2-Oxoadipate + CoA + NAD+ <=> Glutaryl-CoA + CO2 + NADH + H+ (R01933, EC 1.2.1.-). Catalysed by dihydrolipoyl dehydrogenase: lpdA (K0O62_03325), lpdA (K0O62_04120).
Crotonoyl-CoA => (S)-3-Hydroxybutanoyl-CoA. (S)-3-Hydroxybutanoyl-CoA <=> Crotonoyl-CoA + H2O (R03026, EC 4.2.1.17). Catalysed by enoyl-CoA hydratase: K0O62_05765, K0O62_10455, K0O62_13715, K0O62_19980, K0O62_22810; 3-hydroxyacyl-CoA dehydrogenase / enoyl-CoA hydratase / 3-hydroxybutyryl-CoA epimerase: K0O62_05025, K0O62_24485.
(S)-3-Hydroxybutanoyl-CoA => Acetoacetyl-CoA. (S)-3-Hydroxybutanoyl-CoA + NAD+ <=> Acetoacetyl-CoA + NADH + H+ (R01975, EC 1.1.1.35). Catalysed by 3-hydroxyacyl-CoA dehydrogenase / enoyl-CoA hydratase / 3-hydroxybutyryl-CoA epimerase: K0O62_05025, K0O62_24485.
Acetoacetyl-CoA => Acetyl-CoA. 2 Acetyl-CoA <=> CoA + Acetoacetyl-CoA (R00238, EC 2.3.1.9). Catalysed by acetyl-CoA C-acetyltransferase: K0O62_02005, K0O62_05030, K0O62_09700, K0O62_09795, K0O62_16075, K0O62_21040, K0O62_22785, K0O62_23660, K0O62_24060, K0O62_24490, K0O62_25350, K0O62_27310.
5-Hydroxykynurenamine => 4,6-Dihydroxyquinoline. 5-Hydroxykynurenamine + H2O + Oxygen <=> 4,6-Dihydroxyquinoline + Ammonia + Hydrogen peroxide + H2O (R04908, EC 1.4.3.4). Catalysed by monoamine oxidase: K0O62_08865.
Serotonin => 5-Hydroxyindoleacetaldehyde. Serotonin + H2O + Oxygen <=> 5-Hydroxyindoleacetaldehyde + Ammonia + Hydrogen peroxide (R02908, EC 1.4.3.4). Catalysed by monoamine oxidase: K0O62_08865.
5-Hydroxyindoleacetaldehyde => 5-Hydroxyindoleacetate. 5-Hydroxyindoleacetaldehyde + NAD+ + H2O <=> 5-Hydroxyindoleacetate + H+ + NADH (R04903, EC 1.2.1.3). Catalysed by aldehyde dehydrogenase (NAD+): K0O62_01210, K0O62_01915, K0O62_05635, K0O62_06800, K0O62_08225, K0O62_09855, K0O62_11205, K0O62_11505, K0O62_15880, K0O62_16080, K0O62_18985, K0O62_20445, K0O62_21545, K0O62_25055, K0O62_27350, K0O62_28330.
Tryptamine => Indole-3-acetaldehyde. Tryptamine + H2O + Oxygen <=> Indole-3-acetaldehyde + Ammonia + Hydrogen peroxide (R02173, EC 1.4.3.4). Catalysed by monoamine oxidase: K0O62_08865.
